A KEGG organism pathway
Organism: Meriones unguiculatus (Mongolian gerbil) (Eukaryotes > Animals > Mammals > Rodents)
Projected from a reference pathway through KEGG orthologs, so not all of it need apply to this organism.

[Reaction sequence 1]
Step 1: Pyruvate + Thiamin diphosphate => 2-(alpha-Hydroxyethyl)thiamine diphosphate. Pyruvate + Thiamin diphosphate <=> 2-(alpha-Hydroxyethyl)thiamine diphosphate + CO2 (R00014, EC 1.2.4.1). Catalysed by pyruvate dehydrogenase E1 component subunit alpha: Pdha1 (110540250), Pdha2 (110540704); pyruvate dehydrogenase E1 component subunit beta: Pdhb (110554623).
Step 2: 2-(alpha-Hydroxyethyl)thiamine diphosphate + Enzyme N6-(lipoyl)lysine <=> [Dihydrolipoyllysine-residue acetyltransferase] S-acetyldihydrolipoyllysine + Thiamin diphosphate (R03270, EC 1.2.4.1). Catalysed by pyruvate dehydrogenase E1 component subunit alpha: Pdha1, Pdha2; pyruvate dehydrogenase E1 component subunit beta: Pdhb.
Step 3: [Dihydrolipoyllysine-residue acetyltransferase] S-acetyldihydrolipoyllysine => Acetyl-CoA + Enzyme N6-(dihydrolipoyl)lysine. Acetyl-CoA + Enzyme N6-(dihydrolipoyl)lysine <=> CoA + [Dihydrolipoyllysine-residue acetyltransferase] S-acetyldihydrolipoyllysine (R02569, EC 2.3.1.12). Catalysed by pyruvate dehydrogenase E2 component (dihydrolipoyllysine-residue acetyltransferase): Dlat (110562007).
  Alternative to steps 1-3: Pyruvate => Acetyl-CoA. Pyruvate + CoA + NAD+ <=> Acetyl-CoA + CO2 + NADH + H+ (R00209, EC 1.2.1.104). Catalysed by pyruvate dehydrogenase E1 component subunit alpha: Pdha1, Pdha2; pyruvate dehydrogenase E1 component subunit beta: Pdhb; dihydrolipoyl dehydrogenase: Dld (110558988); pyruvate dehydrogenase E2 component (dihydrolipoyllysine-residue acetyltransferase): Dlat.
Step 4: Enzyme N6-(dihydrolipoyl)lysine <=> Enzyme N6-(lipoyl)lysine. Enzyme N6-(dihydrolipoyl)lysine + NAD+ <=> Enzyme N6-(lipoyl)lysine + NADH + H+ (R07618, EC 1.8.1.4). Catalysed by dihydrolipoyl dehydrogenase: Dld.

[Reaction sequence 2]
Step 1: Glycine + Lipoylprotein <=> [Protein]-S8-aminomethyldihydrolipoyllysine + CO2 (R03425, EC 1.4.4.2). Catalysed by glycine cleavage system P protein (glycine dehydrogenase): Gldc (110554962).
Step 2: [Protein]-S8-aminomethyldihydrolipoyllysine + Tetrahydrofolate <=> Dihydrolipoylprotein + 5,10-Methylenetetrahydrofolate + Ammonia (R04125, EC 2.1.2.10). Catalysed by glycine cleavage system T protein (aminomethyltransferase): Amt (110565187).
Step 3: Dihydrolipoylprotein <=> Lipoylprotein. Dihydrolipoylprotein + NAD+ <=> Lipoylprotein + NADH + H+ (R03815, EC 1.8.1.4). Catalysed by dihydrolipoyl dehydrogenase: Dld.
Step 4: From the substrate of step 2: Glycine + Tetrahydrofolate => Ammonia + 5,10-Methylenetetrahydrofolate. Glycine + Tetrahydrofolate + NAD+ <=> 5,10-Methylenetetrahydrofolate + Ammonia + CO2 + NADH + H+ (R01221, EC 1.4.1.27). Catalysed by glycine cleavage system P protein (glycine dehydrogenase): Gldc; dihydrolipoyl dehydrogenase: Dld; glycine cleavage system T protein (aminomethyltransferase): Amt; glycine cleavage system H protein: Gcsh (110549599).

[Reaction sequence 3]
Step 1: Octanoyl-[acp] => [Glycine cleavage system H]-N6-octanoyl-L-lysine. Octanoyl-[acp] + Glycine cleavage system H <=> [Glycine cleavage system H]-N6-octanoyl-L-lysine + Acyl-carrier protein (R12428, EC 2.3.1.181). Catalysed by lipoyl(octanoyl) transferase 2: Lipt2 (110563567).
Step 2: [Glycine cleavage system H]-N6-octanoyl-L-lysine => Dihydrolipoylprotein. [Glycine cleavage system H]-N6-octanoyl-L-lysine + [Fe-S] cluster scaffold protein carrying a [4Fe-4S]2+ cluster + 2 S-Adenosyl-L-methionine + 2 Reduced [2Fe-2S] ferredoxin + 8 H+ <=> Dihydrolipoylprotein + [Fe-S] cluster scaffold protein + 2 Hydrogen sulfide + 4 Fe2+ + 2 L-Methionine + 2 5'-Deoxyadenosine + 2 Oxidized [2Fe-2S] ferredoxin (R12424, EC 2.8.1.8). Catalysed by lipoyl synthase: Lias (110550661).
Step 3: Dihydrolipoylprotein => Enzyme N6-(dihydrolipoyl)lysine. Dihydrolipoylprotein + Lipoyl-carrier protein E2 <=> Glycine cleavage system H + Enzyme N6-(dihydrolipoyl)lysine (R12432, EC 2.3.1.204). Catalysed by lipoyltransferase 1: Lipt1 (110548052).

[Reaction sequence 4]
Step 1: Octanoyl-[acp] => [Lipoyl-carrier protein E2]-N6-octanoyl-L-lysine. Octanoyl-[acp] + Lipoyl-carrier protein E2 <=> [Lipoyl-carrier protein E2]-N6-octanoyl-L-lysine + Acyl-carrier protein (R12427, EC 2.3.1.181). Catalysed by lipoyltransferase 1: Lipt1.
Step 2: [Lipoyl-carrier protein E2]-N6-octanoyl-L-lysine => Enzyme N6-(dihydrolipoyl)lysine. [Lipoyl-carrier protein E2]-N6-octanoyl-L-lysine + [Fe-S] cluster scaffold protein carrying a [4Fe-4S]2+ cluster + 2 S-Adenosyl-L-methionine + 2 Reduced [2Fe-2S] ferredoxin + 8 H+ <=> Enzyme N6-(dihydrolipoyl)lysine + [Fe-S] cluster scaffold protein + 2 Hydrogen sulfide + 4 Fe2+ + 2 L-Methionine + 2 5'-Deoxyadenosine + 2 Oxidized [2Fe-2S] ferredoxin (R12423, EC 2.8.1.8). Catalysed by lipoyl synthase: Lias.
Step 3: From the substrate of step 1: Octanoyl-[acp] => [Glycine cleavage system H]-N6-octanoyl-L-lysine. Reaction R12428 (Lipt2), as in step 1 of reaction sequence 3.
Step 4: [Glycine cleavage system H]-N6-octanoyl-L-lysine => Dihydrolipoylprotein. Reaction R12424 (Lias), as in step 2 of reaction sequence 3.

[Further reactions]
  Links Enzyme N6-(dihydrolipoyl)lysine + 2-Methylpropanoyl-CoA and [Dihydrolipoyllysine-residue (2-methylpropanoyl)transferase] S-(2-methylpropanoyl)dihydrolipoyllysine. 2-Methylpropanoyl-CoA + Enzyme N6-(dihydrolipoyl)lysine <=> CoA + [Dihydrolipoyllysine-residue (2-methylpropanoyl)transferase] S-(2-methylpropanoyl)dihydrolipoyllysine (R02662, EC 2.3.1.168). Catalysed by 2-oxoisovalerate dehydrogenase E2 component (dihydrolipoyl transacylase): Dbt (110551865).
  Links Enzyme N6-(dihydrolipoyl)lysine + (S)-2-Methylbutanoyl-CoA and [Dihydrolipoyllysine-residue (2-methylpropanoyl)transferase] S-(2-methylbutanoyl)dihydrolipoyllysine. (S)-2-Methylbutanoyl-CoA + Enzyme N6-(dihydrolipoyl)lysine <=> CoA + [Dihydrolipoyllysine-residue (2-methylpropanoyl)transferase] S-(2-methylbutanoyl)dihydrolipoyllysine (R03174, EC 2.3.1.168). Catalysed by 2-oxoisovalerate dehydrogenase E2 component (dihydrolipoyl transacylase): Dbt.
  Links Enzyme N6-(dihydrolipoyl)lysine + 3-Methylbutanoyl-CoA and [Dihydrolipoyllysine-residue (2-methylpropanoyl)transferase] S-(3-methylbutanoyl)dihydrolipoyllysine. 3-Methylbutanoyl-CoA + Enzyme N6-(dihydrolipoyl)lysine <=> CoA + [Dihydrolipoyllysine-residue (2-methylpropanoyl)transferase] S-(3-methylbutanoyl)dihydrolipoyllysine (R04097, EC 2.3.1.168). Catalysed by 2-oxoisovalerate dehydrogenase E2 component (dihydrolipoyl transacylase): Dbt.
  2-Oxoglutarate + Thiamin diphosphate => 3-Carboxy-1-hydroxypropyl-ThPP. 2-Oxoglutarate + Thiamin diphosphate <=> 3-Carboxy-1-hydroxypropyl-ThPP + CO2 (R00621, EC 1.2.4.2). Catalysed by 2-oxoglutarate dehydrogenase E1 component: Ogdh (110546092), Ogdhl (110561619).
  3-Carboxy-1-hydroxypropyl-ThPP + Enzyme N6-(lipoyl)lysine <=> [Dihydrolipoyllysine-residue succinyltransferase] S-succinyldihydrolipoyllysine + Thiamin diphosphate (R03316, EC 1.2.4.2). Catalysed by 2-oxoglutarate dehydrogenase E1 component: Ogdh, Ogdhl.
  Links Thiamin diphosphate + 3-Methyl-2-oxobutanoic acid and 2-Methyl-1-hydroxypropyl-ThPP. 3-Methyl-2-oxobutanoic acid + Thiamin diphosphate <=> 2-Methyl-1-hydroxypropyl-ThPP + CO2 (R07599, EC 1.2.4.4). Catalysed by 2-oxoisovalerate dehydrogenase E1 component subunit alpha: Bckdha (110561191); 2-oxoisovalerate dehydrogenase E1 component subunit beta: Bckdhb (110546461).
  Links 2-Methyl-1-hydroxypropyl-ThPP + Enzyme N6-(lipoyl)lysine and Thiamin diphosphate + [Dihydrolipoyllysine-residue (2-methylpropanoyl)transferase] S-(2-methylpropanoyl)dihydrolipoyllysine. 2-Methyl-1-hydroxypropyl-ThPP + Enzyme N6-(lipoyl)lysine <=> [Dihydrolipoyllysine-residue (2-methylpropanoyl)transferase] S-(2-methylpropanoyl)dihydrolipoyllysine + Thiamin diphosphate (R07600, EC 1.2.4.4). Catalysed by 2-oxoisovalerate dehydrogenase E1 component subunit alpha: Bckdha; 2-oxoisovalerate dehydrogenase E1 component subunit beta: Bckdhb.
  Links Thiamin diphosphate + 4-Methyl-2-oxopentanoate and 3-Methyl-1-hydroxybutyl-ThPP. 4-Methyl-2-oxopentanoate + Thiamin diphosphate <=> 3-Methyl-1-hydroxybutyl-ThPP + CO2 (R07601, EC 1.2.4.4). Catalysed by 2-oxoisovalerate dehydrogenase E1 component subunit alpha: Bckdha; 2-oxoisovalerate dehydrogenase E1 component subunit beta: Bckdhb.
  Links 3-Methyl-1-hydroxybutyl-ThPP + Enzyme N6-(lipoyl)lysine and Thiamin diphosphate + [Dihydrolipoyllysine-residue (2-methylpropanoyl)transferase] S-(3-methylbutanoyl)dihydrolipoyllysine. 3-Methyl-1-hydroxybutyl-ThPP + Enzyme N6-(lipoyl)lysine <=> [Dihydrolipoyllysine-residue (2-methylpropanoyl)transferase] S-(3-methylbutanoyl)dihydrolipoyllysine + Thiamin diphosphate (R07602, EC 1.2.4.4). Catalysed by 2-oxoisovalerate dehydrogenase E1 component subunit alpha: Bckdha; 2-oxoisovalerate dehydrogenase E1 component subunit beta: Bckdhb.
  Links Thiamin diphosphate + (S)-3-Methyl-2-oxopentanoic acid and 2-Methyl-1-hydroxybutyl-ThPP. (S)-3-Methyl-2-oxopentanoic acid + Thiamin diphosphate <=> 2-Methyl-1-hydroxybutyl-ThPP + CO2 (R07603, EC 1.2.4.4). Catalysed by 2-oxoisovalerate dehydrogenase E1 component subunit alpha: Bckdha; 2-oxoisovalerate dehydrogenase E1 component subunit beta: Bckdhb.
  Links 2-Methyl-1-hydroxybutyl-ThPP + Enzyme N6-(lipoyl)lysine and Thiamin diphosphate + [Dihydrolipoyllysine-residue (2-methylpropanoyl)transferase] S-(2-methylbutanoyl)dihydrolipoyllysine. 2-Methyl-1-hydroxybutyl-ThPP + Enzyme N6-(lipoyl)lysine <=> [Dihydrolipoyllysine-residue (2-methylpropanoyl)transferase] S-(2-methylbutanoyl)dihydrolipoyllysine + Thiamin diphosphate (R07604, EC 1.2.4.4). Catalysed by 2-oxoisovalerate dehydrogenase E1 component subunit alpha: Bckdha; 2-oxoisovalerate dehydrogenase E1 component subunit beta: Bckdhb.
  Thiamin diphosphate + 2-Oxoadipate => 4-Carboxy-1-hydroxybutyryl-ThPP. 2-Oxoadipate + Thiamin diphosphate <=> 4-Carboxy-1-hydroxybutyryl-ThPP + CO2 (R13166, EC 1.2.4.-). Catalysed by 2-oxoadipate dehydrogenase E1 component: Dhtkd1 (110560545).
  4-Carboxy-1-hydroxybutyryl-ThPP + Enzyme N6-(lipoyl)lysine <=> [Dihydrolipoyllysine-residue succinyltransferase] S-glutaryldihydrolipoyllysine + Thiamin diphosphate (R13167, EC 1.2.4.-). Catalysed by 2-oxoadipate dehydrogenase E1 component: Dhtkd1.
  [Dihydrolipoyllysine-residue succinyltransferase] S-glutaryldihydrolipoyllysine => Enzyme N6-(dihydrolipoyl)lysine + Glutaryl-CoA. Glutaryl-CoA + Enzyme N6-(dihydrolipoyl)lysine <=> CoA + [Dihydrolipoyllysine-residue succinyltransferase] S-glutaryldihydrolipoyllysine (R02571, EC 2.3.1.61). Catalysed by 2-oxoglutarate dehydrogenase E2 component (dihydrolipoamide succinyltransferase): Dlst (110546966).
  [Dihydrolipoyllysine-residue succinyltransferase] S-succinyldihydrolipoyllysine => Succinyl-CoA + Enzyme N6-(dihydrolipoyl)lysine. Succinyl-CoA + Enzyme N6-(dihydrolipoyl)lysine <=> CoA + [Dihydrolipoyllysine-residue succinyltransferase] S-succinyldihydrolipoyllysine (R02570, EC 2.3.1.61). Catalysed by 2-oxoglutarate dehydrogenase E2 component (dihydrolipoamide succinyltransferase): Dlst.
  (R)-Lipoate => Lipoyl-AMP. ATP + (R)-Lipoate <=> Diphosphate + Lipoyl-AMP (R07770, EC 6.3.1.20). Catalysed by medium-chain acyl-CoA ligase / lipoate-activating enzyme: Acsm1 (110547837).
  Lipoyl-AMP => Enzyme N6-(lipoyl)lysine. Lipoyl-AMP + Lipoyl-carrier protein E2 <=> Enzyme N6-(lipoyl)lysine + AMP (R12450). Catalysed by lipoyltransferase 1: Lipt1.

The pathway described above: Lipoic acid metabolism - Meriones unguiculatus (Mongolian gerbil)
KEGG pathway mun00785
Class: Metabolism > Metabolism of cofactors and vitamins

[Modules complete in this genome]
  Glycine cleavage system (M00621)
  Pyruvate oxidation, pyruvate => acetyl-CoA (M00307)
  Lipoic acid biosynthesis, eukaryotes, octanoyl-ACP => dihydrolipoyl-H (M00882)
  Lipoic acid biosynthesis, animals and bacteria, octanoyl-ACP => dihydrolipoyl-H => dihydrolipoyl-E2 (M00883)
